TRNA-queuosine biosynthesis in Vibrio astriarenae

Class: tRNA modification. Proteins placed by automatic annotation (unreviewed entries).

Member: preQ1 synthase (EC 1.7.1.13). Genes: queF (GT360_03785, A0A7Z2YCV5)
  7-aminomethyl-7-carbaguanine + 2 NADP(+) = 7-cyano-7-carbaguanine + 2 NADPH + 3 H(+) [RHEA:13409]
Member: tRNA-guanosine(34) preQ1 transglycosylase (EC 2.4.2.29). Genes: tgt (GT360_03315, A0A7Z2T1F7)
  7-aminomethyl-7-carbaguanine + guanosine(34) in tRNA = 7-aminomethyl-7-carbaguanosine(34) in tRNA + guanine [RHEA:24104]
Member: S-adenosylmethionine:tRNA ribosyltransferase-isomerase (EC 2.4.99.17). Genes: queA (GT360_03310, A0A7Z2YD21)
  7-aminomethyl-7-carbaguanosine(34) in tRNA + S-adenosyl-L-methionine = epoxyqueuosine(34) in tRNA + adenine + L-methionine + 2 H(+) [RHEA:32155]
Member: epoxyqueuosine reductase (EC 1.17.99.6). Genes: queG (GT360_13020, A0A7Z2YEF1)
  epoxyqueuosine(34) in tRNA + AH2 = queuosine(34) in tRNA + A + H2O [RHEA:32159]
